Fatty Acid Degradation in Corynebacterium crudilactis JZ16
Subsystem of EMBL GEMs Corynebacterium crudilactis JZ16, a genome-scale metabolic model of Corynebacterium crudilactis JZ16. It holds 3 reactions and 3 genes.
The model file names no subsystems; reactions are grouped by the subsystem or pathway that their identifiers have in BiGG, VMH, KEGG or MetaCyc, so a group may be only a fragment of its pathway.

reaction | equation | compartment | EC | gene rule | PMID
ACOAD1: Acyl-CoA dehydrogenase (butanoyl-CoA) | Crotonoyl-CoA + H+ + NADH => Butanoyl-CoA + NAD+ | cytosol | 1.3.99.2 | WP_066568627.1 | -
ACOAD2: Acyl-CoA dehydrogenase (hexanoyl-CoA) | H+ + Trans-Hex-2-enoyl-CoA + NADH => Hexanoyl-CoA (n-C6:0CoA) + NAD+ | cytosol | 1.3.1.44 | WP_066568627.1 | -
FACOAL140: Fatty acid  CoA ligase  tetradecanoate | ATP + CoA + Tetradecanoate (n-C14:0) => AMP + Diphosphate + Tetradecanoyl-CoA (n-C14:0CoA) | cytosol | - | WP_066563866.1 or WP_066564198.1 | -